tRNA modification in Roseomonas gilardii U14-5

Genome GCF_001941945.1 (Alphaproteobacteria); 37 of 67 orthologous groups present.

- DusA, tRNA-dihydrouridine synthase (COG0042; EC 1.3.1.91): RGI145_RS08445 (WP_075798001.1, 346 aa)
  (1) 5,6-dihydrouridine(20) in tRNA + NADP(+) = uridine(20) in tRNA + NADPH + H(+). (2) 5,6-dihydrouridine(20) in tRNA + NAD(+) = uridine(20) in tRNA + NADH + H(+)
- MiaA, tRNA A37 N6-isopentenylltransferase MiaA (COG0324; EC 2.5.1.75): RGI145_RS05460 (WP_075797561.1, 327 aa)
  adenosine(37) in tRNA + dimethylallyl diphosphate = N(6)-dimethylallyladenosine(37) in tRNA + diphosphate
- MiaB, tRNA A37 methylthiotransferase MiaB (COG0621; EC 2.8.4.3): RGI145_RS17850 (WP_075800176.1, 472 aa)
  N(6)-dimethylallyladenosine(37) in tRNA + (sulfur carrier)-SH + AH2 + 2 S-adenosyl-L-methionine = 2-methylsulfanyl-N(6)-dimethylallyladenosine(37) in tRNA + (sulfur carrier)-H + 5'-deoxyadenosine + L-methionine + A + S-adenosyl-L-homocysteine + 2 H(+)
- TsaB, tRNA A37 threonylcarbamoyladenosine modification protein TsaB (COG1214): RGI145_RS01915 (WP_075797009.1, 209 aa)
- TsaC, tRNA A37 threonylcarbamoyladenosine synthetase subunit TsaC/SUA5/YrdC (COG0009; EC 2.7.7.87): RGI145_RS04590 (WP_075797425.1, 332 aa)
  L-threonine + hydrogencarbonate + ATP = L-threonylcarbamoyladenylate + diphosphate + H2O
- TsaD, tRNA A37 threonylcarbamoyltransferase TsaD (COG0533; EC 2.3.1.234): RGI145_RS06040 (WP_075799879.1, 349 aa)
  L-threonylcarbamoyladenylate + adenosine(37) in tRNA = N(6)-L-threonylcarbamoyladenosine(37) in tRNA + AMP + H(+)
- TsaE, tRNA A37 threonylcarbamoyladenosine biosynthesis protein TsaE (COG0802): RGI145_RS02995 (WP_075797177.1, 156 aa)
- TrmB, tRNA G46 N7-methylase TrmB (COG0220; EC 2.1.1.33): RGI145_RS00440 (WP_237183146.1, 252 aa)
  guanosine(46) in tRNA + S-adenosyl-L-methionine = N(7)-methylguanosine(46) in tRNA + S-adenosyl-L-homocysteine
- TrmD, tRNA G37 N-methylase TrmD (COG0336; EC 2.1.1.228): RGI145_RS07715 (WP_075797893.1, 242 aa)
  guanosine(37) in tRNA + S-adenosyl-L-methionine = N(1)-methylguanosine(37) in tRNA + S-adenosyl-L-homocysteine + H(+)
- MnmA, tRNA U34 2-thiouridine synthase MnmA/TrmU, contains the PP-loop ATPase domain (COG0482; EC 2.8.1.13): RGI145_RS05250 (WP_075797532.1, 366 aa)
  S-sulfanyl-L-cysteinyl-[protein] + uridine(34) in tRNA + AH2 + ATP = 2-thiouridine(34) in tRNA + L-cysteinyl-[protein] + A + AMP + diphosphate + H(+)
- MnmE, tRNA U34 5-carboxymethylaminomethyl modifying GTPase MnmE/TrmE (COG0486): RGI145_RS18540 (WP_075799540.1, 437 aa)
- MnmG, tRNA U34 5-carboxymethylaminomethyl modifying enzyme MnmG/GidA (COG0445): RGI145_RS18595 (WP_075799548.1, 624 aa)
- PcnB, tRNA nucleotidyltransferase/poly(A) polymerase (COG0617; EC 2.7.7.72): RGI145_RS14315 (WP_156878548.1, 442 aa)
  a tRNA precursor + 2 CTP + ATP = a tRNA with a 3' CCA end + 3 diphosphate
- QueA, S-adenosylmethionine:tRNA-ribosyltransferase-isomerase (queuine synthetase) (COG0809; EC 2.4.99.17): RGI145_RS06380 (WP_075797704.1, 352 aa)
  7-aminomethyl-7-carbaguanosine(34) in tRNA + S-adenosyl-L-methionine = epoxyqueuosine(34) in tRNA + adenine + L-methionine + 2 H(+)
- QueC, 7-cyano-7-deazaguanine synthase (queuosine biosynthesis) (COG0603; EC 6.3.4.20): RGI145_RS06340 (WP_075797699.1, 239 aa)
  7-carboxy-7-carbaguanine + NH4(+) + 2 ATP = 7-cyano-7-carbaguanine + 2 AMP + 2 diphosphate + 2 H(+)
- QueD, 6-pyruvoyl-tetrahydropterin synthase (COG0720; EC 4.1.2.50): RGI145_RS04340 (WP_075797382.1, 132 aa), RGI145_RS04355 (WP_075797385.1, 186 aa), RGI145_RS06275 (WP_075797690.1, 133 aa)
  7,8-dihydroneopterin 3'-triphosphate + H2O = 6-carboxy-5,6,7,8-tetrahydropterin + triphosphate + acetaldehyde + 2 H(+)
- QueE, 7-carboxy-7-deazaguanine synthase NrdG/QueE (COG0602; EC:4.3.99.3): RGI145_RS04350 (WP_075797384.1, 210 aa)
  6-carboxy-5,6,7,8-tetrahydropterin + H(+) = 7-carboxy-7-carbaguanine + NH4(+)
- QueFC, NADPH-dependent 7-cyano-7-deazaguanine reductase QueF, C-terminal domain (COG0780; EC 1.7.1.13): RGI145_RS06370 (WP_051417676.1, 144 aa)
  7-aminomethyl-7-carbaguanine + 2 NADP(+) = 7-cyano-7-carbaguanine + 2 NADPH + 3 H(+)
- QueG, Epoxyqueuosine reductase QueG (queuosine biosynthesis) (COG1600; EC 1.17.99.6): RGI145_RS06345 (WP_237183227.1, 368 aa)
  epoxyqueuosine(34) in tRNA + AH2 = queuosine(34) in tRNA + A + H2O
- SpoU, tRNA G18 (ribose-2'-O)-methylase SpoU (COG0566; EC 2.1.1.34): RGI145_RS13995 (WP_075800062.1, 304 aa), RGI145_RS14435 (WP_075798886.1, 244 aa)
  guanosine(18) in tRNA + S-adenosyl-L-methionine = 2'-O-methylguanosine(18) in tRNA + S-adenosyl-L-homocysteine + H(+)
- TadA, tRNA(Arg) A34 adenosine deaminase TadA (COG0590; EC 3.5.4.33): RGI145_RS00020 (WP_208863900.1, 147 aa), RGI145_RS05365 (WP_075799856.1, 149 aa)
  adenosine(34) in tRNA + H2O + H(+) = inosine(34) in tRNA + NH4(+)
- RluF, tRNA(Tyr)-35 pseudouridylate synthase RluF (COG1187): RGI145_RS00005 (WP_075796718.1, 309 aa)
- Tgt, Queuine/archaeosine tRNA-ribosyltransferase (COG0343; EC 2.4.2.29): RGI145_RS06375 (WP_237183276.1, 413 aa)
  7-aminomethyl-7-carbaguanine + guanosine(34) in tRNA = 7-aminomethyl-7-carbaguanosine(34) in tRNA + guanine
- TilS, tRNA(Ile)-lysidine synthase TilS/MesJ or tRNA-C32 2-thiocytidine synthase TtcA (COG0037; EC 6.3.4.19;EC 2.8.1.-): RGI145_RS10815 (WP_167668266.1, 383 aa)
  cytidine(34) in tRNA(Ile2) + L-lysine + ATP = lysidine(34) in tRNA(Ile2) + AMP + diphosphate + H(+)
- Trm4, tRNA-C34 or C48 C5-methylase Trm4/Trm9 (COG0144; EC:2.1.1.229;EC 2.1.1.-): RGI145_RS04150 (WP_075797352.1, 413 aa), RGI145_RS09445 (WP_075798165.1, 449 aa)
  5-(carboxymethyl)uridine(34) in tRNA + S-adenosyl-L-methionine = 5-(2-methoxy-2-oxoethyl)uridine(34) in tRNA + S-adenosyl-L-homocysteine
- Trm7, tRNA-C32/G34 (ribose-2'-O)-methylase Trm7 (COG0293; EC 2.1.1.205): RGI145_RS09455 (WP_075798166.1, 224 aa)
  cytidine(32)/guanosine(34) in tRNA + 2 S-adenosyl-L-methionine = 2'-O-methylcytidine(32)/2'-O-methylguanosine(34) in tRNA + 2 S-adenosyl-L-homocysteine + 2 H(+)
- TrmA, tRNA/tmRNA/rRNA uracil-C5-methylase, TrmA/RlmC/RlmD family (COG2265; EC 2.1.1.35;EC 2.1.1.189;EC 2.1.1.190): RGI145_RS06755 (WP_083670491.1, 424 aa)
  uridine(54) in tRNA + S-adenosyl-L-methionine = 5-methyluridine(54) in tRNA + S-adenosyl-L-homocysteine + H(+); uridine(747) in 23S rRNA + S-adenosyl-L-methionine = 5-methyluridine(747) in 23S rRNA + S-adenosyl-L-homocysteine + H(+); uridine(1939) in 23S rRNA + S-adenosyl-L-methionine = 5-methyluridine(1939) in 23S rRNA + S-adenosyl-L-homocysteine + H(+)
- TrmJ, tRNA-C32,U32 (ribose-2'-O)-methylase TrmJ or a related methyltransferase (COG0565; EC 2.1.1.200): RGI145_RS12070 (WP_075798540.1, 267 aa)
  (1) cytidine(32) in tRNA + S-adenosyl-L-methionine = 2'-O-methylcytidine(32) in tRNA + S-adenosyl-L-homocysteine + H(+). (2) uridine(32) in tRNA + S-adenosyl-L-methionine = 2'-O-methyluridine(32) in tRNA + S-adenosyl-L-homocysteine + H(+)
- Dcm, tRNA-C38 C5-methylase DNMT2/TRDMT1 (COG0270; EC 2.1.1.204): RGI145_RS23840 (WP_075801001.1, 602 aa)
  cytidine(38) in tRNA + S-adenosyl-L-methionine = 5-methylcytidine(38) in tRNA + S-adenosyl-L-homocysteine + H(+)
- CmoB, tRNA-U34 carboxymethyltransferase CmoB (COG0500; EC 2.5.1.-): RGI145_RS11080 (WP_075798378.1, 211 aa)
- CmoM, tRNA-U34 5-carboxymethoxyuridine methylase CmoM (COG2227; EC:2.1.1.-): RGI145_RS04085 (WP_075797340.1, 242 aa), RGI145_RS05260 (WP_167668234.1, 424 aa), RGI145_RS05910 (WP_237183221.1, 338 aa), RGI145_RS07540 (WP_075797873.1, 239 aa), RGI145_RS10600 (WP_075798301.1, 376 aa), RGI145_RS11665 (WP_075798472.1, 195 aa), RGI145_RS13370 (WP_075798748.1, 294 aa), RGI145_RS17685 (WP_075799406.1, 228 aa), RGI145_RS18695 (WP_075799564.1, 202 aa), RGI145_RS19310 (WP_075799656.1, 362 aa), RGI145_RS21500 (WP_075800564.1, 222 aa)
- TapT, tRNA-U47 aminocarboxypropyltransferase TapT (COG1187; EC:2.5.1.25): RGI145_RS00005 (WP_075796718.1, 309 aa)
  a uridine in tRNA + S-adenosyl-L-methionine = a 3-[(3S)-3-amino-3-carboxypropyl]uridine in tRNA + S-methyl-5'-thioadenosine + H(+)
- TrmN6, tRNA1(Val) A37 N6-methylase TrmN6 (COG4123; EC 2.1.1.223): RGI145_RS09410 (WP_075798161.1, 247 aa)
  adenosine(37) in tRNA1(Val) + S-adenosyl-L-methionine = N(6)-methyladenosine(37) in tRNA1(Val) + S-adenosyl-L-homocysteine + H(+)
- TrmR, tRNA 5-hydroxyU34 O-methylase TrmR/YrrM (COG4122; EC 2.1.1.-): RGI145_RS06035 (WP_075797650.1, 370 aa), RGI145_RS24715 (WP_167668270.1, 610 aa)
- Trm14, tRNA-G6 N2-methylase Trm14 (COG0116; EC 2.1.1.256): RGI145_RS02175 (WP_075797048.1, 372 aa)
  guanosine(6) in tRNA + S-adenosyl-L-methionine = N(2)-methylguanosine(6) in tRNA + S-adenosyl-L-homocysteine + H(+)
- TruA, tRNA-U38,U39,U40 pseudouridine synthase TruA (COG0101; EC 5.4.99.12): RGI145_RS07190 (WP_075797825.1, 253 aa)
  uridine(38/39/40) in tRNA = pseudouridine(38/39/40) in tRNA
- TruB, tRNA-U55 pseudouridine synthase TruB (COG0130; EC 5.4.99.25): RGI145_RS17555 (WP_075799386.1, 355 aa)
  uridine(55) in tRNA = pseudouridine(55) in tRNA
Not found in this genome: MiaE (COG4445), TcdA (COG1179), Bud32 (COG3642), Pcc1 (COG2892), Trm11 (COG1041), MnmC (COG4121), CCA1 (COG1746), Cgi121 (COG1617), Gcd14 (COG2519), Pus10 (COG1258), SEN2 (COG1676), SelU (COG2603), Tan1 (COG1818), Thg1 (COG4021), TiaS (COG1571), TmcA (COG1444), TmcAL (COG1323), Trl1 (COG5324), Trm5 (COG2520), TrmFO (COG1206), TrmK (COG2384), TrmL (COG0219), TrmO (COG1720), TrmY (COG1901), Trm1 (COG1867), Trm10 (COG2419), TruD (COG0585), Tyw1 (COG0731), Tyw3 (COG1590),  (COG2117)
